# Alanine, aspartate and glutamate metabolism - Brucella anthropi OAB
KEGG pathway oah00250
Organism: Brucella anthropi OAB (Prokaryotes > Bacteria > Alphaproteobacteria > Brucella)
Projected from a reference pathway through KEGG orthologs, so not all of it need apply to this organism.
Class: Metabolism > Amino acid metabolism

## GABA (gamma-Aminobutyrate) shunt (module M00027, partly present)
Step 1: L-Glutamate => 4-Aminobutanoate. Reaction R00261. No gene is listed for this step.
Step 2: 4-Aminobutanoate <=> Succinate semialdehyde. 4-Aminobutanoate + Pyruvate <=> Succinate semialdehyde + L-Alanine (R10178, EC 2.6.1.96). Catalysed by 4-aminobutyrate---pyruvate transaminase: DR92_48.
Step 3: Succinate semialdehyde => Succinate. Succinate semialdehyde + NAD+ + H2O <=> Succinate + NADH + H+ (R00713, EC 1.2.1.16). Catalysed by succinate-semialdehyde dehydrogenase / glutarate-semialdehyde dehydrogenase: DR92_3854, DR92_830. Alternatively: Succinate semialdehyde + NADP+ + H2O <=> Succinate + NADPH + H+ (R00714, EC 1.2.1.16, 1.2.1.79). Catalysed by succinate-semialdehyde dehydrogenase / glutarate-semialdehyde dehydrogenase: DR92_3854, DR92_830.

## Further reactions
- L-Glutamate <=> Ammonia + 2-Oxoglutarate. L-Glutamate + NAD+ + H2O <=> 2-Oxoglutarate + Ammonia + NADH + H+ (R00243, EC 1.4.1.2). Catalysed by glutamate dehydrogenase: DR92_634.
- L-Glutamate <=> Ammonia + 2-Oxoglutarate. L-Glutamate + NADP+ + H2O <=> 2-Oxoglutarate + Ammonia + NADPH + H+ (R00248, EC 1.4.1.13, 1.4.1.4). Catalysed by glutamate dehydrogenase (NADP+): gdhA (DR92_7); glutamate synthase (NADPH) large chain: DR92_3972; glutamate synthase (NADPH) small chain: gltD (DR92_3973).
- L-Glutamine + 2-Oxoglutarate => L-Glutamate. 2 L-Glutamate + NADP+ <=> L-Glutamine + 2-Oxoglutarate + NADPH + H+ (R00114, EC 1.4.1.13). Catalysed by glutamate synthase (NADPH) large chain: DR92_3972; glutamate synthase (NADPH) small chain: gltD.
- L-Glutamate => L-Glutamine. ATP + L-Glutamate + Ammonia <=> ADP + Orthophosphate + L-Glutamine (R00253, EC 6.3.1.2). Catalysed by glutamine synthetase: glnA (DR92_1580), glnII (DR92_4097), DR92_4321, DR92_4380.
- L-Glutamine => Ammonia + L-Glutamate. L-Glutamine + H2O <=> L-Glutamate + Ammonia (R00256, EC 3.5.1.2, 6.3.5.5). Catalysed by carbamoyl-phosphate synthase large subunit: carB (DR92_1163); carbamoyl-phosphate synthase small subunit: carA (DR92_1167); phosphoribosylformylglycinamidine synthase subunit PurQ / glutaminase: purQ (DR92_1844).
- L-Glutamine => Carbamoyl phosphate. 2 ATP + L-Glutamine + HCO3- + H2O <=> 2 ADP + Orthophosphate + L-Glutamate + Carbamoyl phosphate (R00575, EC 6.3.5.5). Catalysed by carbamoyl-phosphate synthase large subunit: carB; carbamoyl-phosphate synthase small subunit: carA.
- L-Glutamine => D-Glucosamine 6-phosphate. L-Glutamine + D-Fructose 6-phosphate <=> L-Glutamate + D-Glucosamine 6-phosphate (R00768, EC 2.6.1.16). Catalysed by glutamine---fructose-6-phosphate transaminase (isomerizing): DR92_1021, glmS (DR92_2840).
- L-Glutamine => 5-Phosphoribosylamine. 5-Phosphoribosylamine + Diphosphate + L-Glutamate <=> L-Glutamine + 5-Phospho-alpha-D-ribose 1-diphosphate + H2O (R01072, EC 2.4.2.14). Catalysed by amidophosphoribosyltransferase: purF (DR92_2381).
- (S)-1-Pyrroline-5-carboxylate <=> L-Glutamate. (S)-1-Pyrroline-5-carboxylate + NAD+ + 2 H2O <=> L-Glutamate + NADH + H+ (R00707, EC 1.2.1.88). Catalysed by RHH-type transcriptional regulator, proline utilization regulon repressor / proline dehydrogenase / delta 1-pyrroline-5-carboxylate dehydrogenase: DR92_2645.
- (S)-1-Pyrroline-5-carboxylate <=> L-Glutamate. (S)-1-Pyrroline-5-carboxylate + NADP+ + 2 H2O <=> L-Glutamate + NADPH + H+ (R00708, EC 1.2.1.88). Catalysed by RHH-type transcriptional regulator, proline utilization regulon repressor / proline dehydrogenase / delta 1-pyrroline-5-carboxylate dehydrogenase: DR92_2645.
- Pyruvate => L-Alanine. L-Alanine + NAD+ + H2O <=> Pyruvate + Ammonia + NADH + H+ (R00396, EC 1.4.1.1). Catalysed by alanine dehydrogenase: ald (DR92_4095).
- L-Aspartate <=> Oxaloacetate. L-Aspartate + 2-Oxoglutarate <=> Oxaloacetate + L-Glutamate (R00355, EC 2.6.1.1). Catalysed by aspartate aminotransferase: DR92_1156, DR92_4230.
- L-Aspartate => Oxaloacetate. L-Aspartate + H2O + Oxygen <=> Oxaloacetate + Ammonia + Hydrogen peroxide (R00357, EC 1.4.3.16). Catalysed by L-aspartate oxidase: nadB (DR92_2510).
- L-Aspartate => L-Alanine. L-Aspartate <=> L-Alanine + CO2 (R00397, EC 4.1.1.12). Catalysed by aspartate 4-decarboxylase: aspD (DR92_3003).
- L-Asparagine => L-Aspartate. L-Asparagine + H2O <=> L-Aspartate + Ammonia (R00485, EC 3.5.1.1). Catalysed by L-asparaginase: DR92_3088; L-asparaginase / beta-aspartyl-peptidase: DR92_2312, iaaA (DR92_3419).
- L-Aspartate <=> L-Asparagine. ATP + L-Aspartate + L-Glutamine + H2O <=> AMP + Diphosphate + L-Asparagine + L-Glutamate (R00578, EC 6.3.5.4). Catalysed by asparagine synthase (glutamine-hydrolysing): asnB (DR92_3542).
- L-Aspartate => N6-(1,2-Dicarboxyethyl)-AMP. GTP + IMP + L-Aspartate <=> GDP + Orthophosphate + N6-(1,2-Dicarboxyethyl)-AMP (R01135, EC 6.3.4.4). Catalysed by adenylosuccinate synthase: purA (DR92_785).
- N6-(1,2-Dicarboxyethyl)-AMP => Fumarate. N6-(1,2-Dicarboxyethyl)-AMP <=> Fumarate + AMP (R01083, EC 4.3.2.2). Catalysed by adenylosuccinate lyase: purB (DR92_1837).
- L-Aspartate => N-Carbamoyl-L-aspartate. Carbamoyl phosphate + L-Aspartate <=> Orthophosphate + N-Carbamoyl-L-aspartate (R01397, EC 2.1.3.2). Catalysed by aspartate carbamoyltransferase catalytic subunit: pyrB (DR92_2816).
- L-Aspartate => N-(L-Arginino)succinate. ATP + L-Citrulline + L-Aspartate <=> AMP + Diphosphate + N-(L-Arginino)succinate (R01954, EC 6.3.4.5). Catalysed by argininosuccinate synthase: argG (DR92_161).
- N-(L-Arginino)succinate => Fumarate. N-(L-Arginino)succinate <=> Fumarate + L-Arginine (R01086, EC 4.3.2.1). Catalysed by argininosuccinate lyase: argH (DR92_1935), argH (DR92_541).
